Fatty acid beta-oxidation in Ziziphus jujuba

Class: Lipid metabolism. Proteins placed by automatic annotation (unreviewed entries).

Member: enoyl-CoA hydratase (EC 4.2.1.17); 3-hydroxybutyryl-CoA epimerase (EC 5.1.2.3); Delta(3)-Delta(2)-enoyl-CoA isomerase (EC 5.3.3.8). Genes: LOC107431819 (A0A6P4APM2), LOC107433153 (A0A6P4BLB1)
  a (3S)-3-hydroxyacyl-CoA = a (2E)-enoyl-CoA + H2O [RHEA:16105]
  a 4-saturated-(3S)-3-hydroxyacyl-CoA = a (3E)-enoyl-CoA + H2O [RHEA:20724]
  (3S)-3-hydroxybutanoyl-CoA = (3R)-3-hydroxybutanoyl-CoA [RHEA:21760]
  a (3E)-enoyl-CoA = a 4-saturated (2E)-enoyl-CoA [RHEA:45228]
  a (3Z)-enoyl-CoA = a 4-saturated (2E)-enoyl-CoA [RHEA:45900]
Other members. Genes: LOC107435222 (A0A6P3ZQB2)
